Organism: Spirodela polyrhiza
Source: MapMan bin assignment (MapMan store resource 545)

Genes assigned to this bin (1):
- spipo22g0028300

MapMan bin: Nutrient uptake > transition metal homeostasis > transport > transition metal cation transporter (IREG)
Identifier: 25.4.4.9
Parent bin: Nutrient uptake > transition metal homeostasis > transport
